Glutamine biosynthesis in Neomicrococcus aestuarii B18

Genome GCF_001887245.1 (Actinomycetota); 6 of 6 orthologous groups present.

- GdhA, Glutamate dehydrogenase (COG0334; EC 1.4.1.2;EC 1.4.1.4): BHE16_RS10875 (WP_071894869.1, 448 aa)
- GlnA, Glutamine synthetase (COG0174; EC 6.3.1.2): BHE16_RS00490 (WP_071893222.1, 446 aa), BHE16_RS00505 (WP_071893225.1, 474 aa)
- GltB1, Glutamate synthase domain 1 (COG0067; EC 1.4.1.13): BHE16_RS00925 (WP_084636875.1, 1552 aa)
- GltB2, Glutamate synthase domain 2 (COG0069; EC 1.4.1.13): BHE16_RS00925 (WP_084636875.1, 1552 aa), BHE16_RS09955 (WP_071894719.1, 609 aa), BHE16_RS11790 (WP_071895012.1, 383 aa)
- GltB3, Glutamate synthase domain 3 (COG0070; EC 1.4.1.13): BHE16_RS00925 (WP_084636875.1, 1552 aa)
- GltD, NADPH-dependent glutamate synthase small chain (COG0493; EC 1.4.1.13): BHE16_RS00930 (WP_071893297.1, 485 aa), BHE16_RS11140 (WP_232318020.1, 463 aa)
